Pathway: Tryptophan metabolism - Burkholderia ambifaria AMMD
KEGG pathway bam00380
Organism: Burkholderia ambifaria AMMD (Prokaryotes > Bacteria > Betaproteobacteria > Burkholderia)
Projected from a reference pathway through KEGG orthologs, so not all of it need apply to this organism.
Class: Metabolism > Amino acid metabolism

Tryptophan metabolism, tryptophan => kynurenine => 2-aminomuconate (module M00038, partly present)
1) L-Tryptophan => L-Formylkynurenine. L-Tryptophan + Oxygen <=> L-Formylkynurenine (R00678, EC 1.13.11.11). Catalysed by tryptophan 2,3-dioxygenase: Bamb_2627.
2) L-Formylkynurenine => L-Kynurenine. L-Formylkynurenine + H2O <=> Formate + L-Kynurenine (R01959, EC 3.5.1.9). Catalysed by arylformamidase: Bamb_2625.
3) L-Kynurenine => 3-Hydroxy-L-kynurenine. Reaction R01960. No gene is listed for this step.
4) 3-Hydroxy-L-kynurenine => 3-Hydroxyanthranilate. 3-Hydroxy-L-kynurenine + H2O <=> 3-Hydroxyanthranilate + L-Alanine (R02668, EC 3.7.1.3). Catalysed by kynureninase: Bamb_2626.
5) 3-Hydroxyanthranilate => 2-Amino-3-carboxymuconate semialdehyde. Reaction R02665. No gene is listed for this step.
6) 2-Amino-3-carboxymuconate semialdehyde => 2-Aminomuconate semialdehyde. 2-Amino-3-carboxymuconate semialdehyde <=> 2-Aminomuconate semialdehyde + CO2 (R04323, EC 4.1.1.45). Catalysed by aminocarboxymuconate-semialdehyde decarboxylase: Bamb_4307.
7) 2-Aminomuconate semialdehyde => 2-Aminomuconate. Reaction R03889. No gene is listed for this step.

Further reactions
* 3-Hydroxyanthranilate => Cinnavalininate. 2 3-Hydroxyanthranilate + 4 Oxygen <=> Cinnavalininate + 2 Superoxide + 2 Hydrogen peroxide + 2 H+ (R02670, EC 1.11.1.21, 1.11.1.6). Catalysed by catalase: Bamb_0007, Bamb_5612; catalase-peroxidase: Bamb_0616, Bamb_5842.
* Indole-3-acetaldehyde => Indole-3-acetate. Indole-3-acetaldehyde + NAD+ + H2O <=> Indole-3-acetate + NADH + H+ (R02678, EC 1.2.1.3). Catalysed by aldehyde dehydrogenase (NAD+): Bamb_1682, Bamb_2463, Bamb_5214, Bamb_5845, Bamb_6096, Bamb_6363.
* (Indol-3-yl)acetamide => Indole-3-acetate. (Indol-3-yl)acetamide + H2O <=> Indole-3-acetate + Ammonia (R03096, EC 3.5.1.4). Catalysed by amidase: Bamb_0189, Bamb_2709, Bamb_4083, Bamb_5269, Bamb_5348, Bamb_6072, Bamb_6315, Bamb_6405, Bamb_6547.
* 3-Indoleacetonitrile => Indole-3-acetate. 3-Indoleacetonitrile + 2 H2O <=> Indole-3-acetate + Ammonia (R03093, EC 3.5.5.1). Catalysed by nitrilase: Bamb_0595.
* 3-Indoleacetonitrile => (Indol-3-yl)acetamide. (Indol-3-yl)acetamide <=> 3-Indoleacetonitrile + H2O (R04020, EC 4.2.1.84). Catalysed by nitrile hydratase subunit alpha: Bamb_6544; nitrile hydratase subunit beta: Bamb_6543.
* L-Formylkynurenine => Formylanthranilate. L-Formylkynurenine + H2O <=> Formylanthranilate + L-Alanine (R03936, EC 3.7.1.3). Catalysed by kynureninase: Bamb_2626.
* Formylanthranilate => Anthranilate. Formylanthranilate + H2O <=> Formate + Anthranilate (R00988, EC 3.5.1.9). Catalysed by arylformamidase: Bamb_2625.
* L-Kynurenine => Anthranilate. L-Kynurenine + H2O <=> Anthranilate + L-Alanine (R00987, EC 3.7.1.3). Catalysed by kynureninase: Bamb_2626.
* 2-Oxoadipate => Glutaryl-CoA. 2-Oxoadipate + CoA + NAD+ <=> Glutaryl-CoA + CO2 + NADH + H+ (R01933, EC 1.2.1.-). Catalysed by dihydrolipoyl dehydrogenase: Bamb_1126, Bamb_1392, Bamb_1974, Bamb_2172, Bamb_6503; 2-oxoglutarate dehydrogenase E2 component (dihydrolipoamide succinyltransferase): Bamb_1391.
* Glutaryl-CoA => Crotonoyl-CoA. Glutaryl-CoA + Electron-transferring flavoprotein <=> Crotonoyl-CoA + Reduced electron-transferring flavoprotein + CO2 (R02488, EC 1.3.8.6). Catalysed by glutaryl-CoA dehydrogenase: Bamb_0694.
* Crotonoyl-CoA => (S)-3-Hydroxybutanoyl-CoA. (S)-3-Hydroxybutanoyl-CoA <=> Crotonoyl-CoA + H2O (R03026, EC 4.2.1.17). Catalysed by enoyl-CoA hydratase: Bamb_0449.
* Acetoacetyl-CoA => Acetyl-CoA. 2 Acetyl-CoA <=> CoA + Acetoacetyl-CoA (R00238, EC 2.3.1.9). Catalysed by acetyl-CoA C-acetyltransferase: Bamb_1728, Bamb_2824, Bamb_5771, Bamb_5969.
* 5-Hydroxy-N-formylkynurenine => 5-Hydroxykynurenine. 5-Hydroxy-N-formylkynurenine + H2O <=> 5-Hydroxykynurenine + Formate (R04911, EC 3.5.1.9). Catalysed by arylformamidase: Bamb_2625.
* 5-Hydroxyindoleacetaldehyde => 5-Hydroxyindoleacetate. 5-Hydroxyindoleacetaldehyde + NAD+ + H2O <=> 5-Hydroxyindoleacetate + H+ + NADH (R04903, EC 1.2.1.3). Catalysed by aldehyde dehydrogenase (NAD+): Bamb_1682, Bamb_2463, Bamb_5214, Bamb_5845, Bamb_6096, Bamb_6363.

Compounds on the reference map, across all species
Acetyl-CoA; L-Tryptophan; Anthranilate; 2-Oxoadipate; L-Kynurenine; Indolepyruvate; Acetoacetyl-CoA; Tryptamine; Indole; Glutaryl-CoA; 3-Hydroxyanthranilate; Indole-3-acetaldehyde; 5-Hydroxy-L-tryptophan; Serotonin; Crotonoyl-CoA; Indole-3-acetate; Indole-3-ethanol; N-Acetylserotonin; 7,8-Dihydroxykynurenate; (S)-3-Hydroxybutanoyl-CoA; 7,8-Dihydro-7,8-dihydroxykynurenate; 4-(2-Aminophenyl)-2,4-dioxobutanoate; Melatonin; 4-Hydroxy-2-quinolinecarboxylic acid; 2-Aminophenol; 2-Aminophenoxazin-3-one; N-Acetylisatin; 2-Aminomuconate; N-Acetylindoxyl; Xanthurenic acid; (Indol-3-yl)acetamide; L-Formylkynurenine; 2,3-Dihydroxyindole; Indole-3-acetaldehyde oxime; 3-Indoleacetonitrile; 3-Hydroxy-L-kynurenine; (Indol-3-yl)glycolaldehyde; gamma-Oxalocrotonate; 2-Formylaminobenzaldehyde; Quinolinate; 2-Aminomuconate semialdehyde; 2-Amino-3-carboxymuconate semialdehyde; 5-Hydroxyindoleacetaldehyde; 5-Hydroxyindoleacetate; 3-Hydroxykynurenamine; 4,8-Dihydroxyquinoline; 5-Hydroxykynurenamine; 4,6-Dihydroxyquinoline; Cinnavalininate; 5-(3'-Carboxy-3'-oxopropenyl)-4,6-dihydroxypicolinate; Formyl-N-acetyl-5-methoxykynurenamine; 6-Hydroxymelatonin; 3-Methylindolepyruvate; 4-(2-Amino-3-hydroxyphenyl)-2,4-dioxobutanoate; 5-Hydroxyindolepyruvate; Formyl-5-hydroxykynurenamine; 5-Hydroxy-N-formylkynurenine; 5-Hydroxykynurenine; 4-(2-Amino-5-hydroxyphenyl)-2,4-dioxobutanoate; Formylanthranilate; 5-(2'-Formylethyl)-4,6-dihydroxypicolinate; 5-(2'-Carboxyethyl)-4,6-dihydroxypicolinate; 5-(3'-Carboxy-3'-oxopropyl)-4,6-dihydroxypicolinate; Indoxyl; 5-Methoxytryptamine; 5-Methoxyindoleacetate; 6-Hydroxykynurenate; 8-Methoxykynurenate; 3-Methoxyanthranilate; 5-Hydroxyindoleacetylglycine; 3-Methyldioxyindole; 2-Formaminobenzoylacetate; Glucobrassicin; N-Methylserotonin; N-Methyltryptamine; Skatole; Picolinic acid; Indolylmethylthiohydroximate; Indolylmethyl-desulfoglucosinolate; S-(Indolylmethylthiohydroximoyl)-L-cysteine; N-Hydroxyl-tryptamine; (R)-(Indol-3-yl)lactate; 2-Oxoindole-3-acetate; Didemethylasterriquinone D

Related pathways
* Glycolysis / Gluconeogenesis; Benzoate degradation; Phenylalanine, tyrosine and tryptophan biosynthesis; Aminobenzoate degradation; Nicotinate and nicotinamide metabolism
